A KEGG organism pathway
Organism: Thalassotalea psychrophila (Prokaryotes > Bacteria > other Gammaproteobacteria > Thalassotalea)
The steps and any description are KEGG's general ones. This genome's genes are matched to them by orthology.
Only part of this genome's gene assignments is listed here.

[Reaction sequence 1]
1) L-Aspartate => Iminoaspartate. L-Aspartate + Oxygen <=> Iminoaspartate + Hydrogen peroxide (R00481, EC 1.4.3.16). Catalysed by L-aspartate oxidase: nadB (RGQ13_15315). Alternatively: L-Aspartate + NAD+ <=> Iminoaspartate + NADH + H+ (R07410, EC 1.4.1.21). Catalysed by aspartate dehydrogenase: RGQ13_14565. Alternatively: L-Aspartate + NADP+ <=> Iminoaspartate + NADPH + H+ (R07407, EC 1.4.1.21). Catalysed by aspartate dehydrogenase: RGQ13_14565.
2) Iminoaspartate => Quinolinate. Quinolinate + 2 H2O + Orthophosphate <=> Iminoaspartate + Glycerone phosphate (R04292, EC 2.5.1.72). Catalysed by quinolinate synthase: nadA (RGQ13_12955).
3) Quinolinate => Nicotinate D-ribonucleotide. Nicotinate D-ribonucleotide + Diphosphate + CO2 <=> Quinolinate + 5-Phospho-alpha-D-ribose 1-diphosphate (R03348, EC 2.4.2.19). Catalysed by nicotinate-nucleotide pyrophosphorylase (carboxylating): nadC (RGQ13_03135).
4) Nicotinate D-ribonucleotide <=> Deamino-NAD+. ATP + Nicotinate D-ribonucleotide <=> Diphosphate + Deamino-NAD+ (R03005, EC 2.7.7.18). Catalysed by nicotinate-nucleotide adenylyltransferase: nadD (RGQ13_14095).
5) Deamino-NAD+ => NAD+. ATP + Deamino-NAD+ + Ammonia <=> AMP + Diphosphate + NAD+ (R00189, EC 6.3.1.5). Catalysed by NAD+ synthase: nadE (RGQ13_04990).

[Further reactions]
Maleamate => Maleic acid. Maleic acid + Ammonia <=> Maleamate + H2O (R03540, EC 3.5.1.107). Catalysed by maleamate amidohydrolase: RGQ13_19225.
Maleic acid <=> Fumarate (R01087, EC 5.2.1.1). Catalysed by maleate isomerase: RGQ13_18995, RGQ13_19045.
Succinate semialdehyde => Succinate. Succinate semialdehyde + NAD+ + H2O <=> Succinate + NADH + H+ (R00713, EC 1.2.1.16). Catalysed by succinate-semialdehyde dehydrogenase / glutarate-semialdehyde dehydrogenase: RGQ13_18365.
Succinate semialdehyde => Succinate. Succinate semialdehyde + NADP+ + H2O <=> Succinate + NADPH + H+ (R00714, EC 1.2.1.16, 1.2.1.79). Catalysed by succinate-semialdehyde dehydrogenase / glutarate-semialdehyde dehydrogenase: RGQ13_18365.
Nicotinate D-ribonucleotide => Nicotinate D-ribonucleoside. Nicotinate D-ribonucleotide + H2O <=> Nicotinate D-ribonucleoside + Orthophosphate (R03346, EC 3.1.3.5). Catalysed by 5'/3'-nucleotidase: surE (RGQ13_15185).
Nicotinate D-ribonucleoside <=> Nicotinate. Nicotinate D-ribonucleoside + Orthophosphate <=> Nicotinate + alpha-D-Ribose 1-phosphate + H+ (R02295, EC 2.4.2.1). Catalysed by purine-nucleoside phosphorylase: deoD (RGQ13_10795).
Deamino-NAD+ => Nicotinate D-ribonucleotide. Deamino-NAD+ + H2O <=> AMP + Nicotinate D-ribonucleotide (R03004, EC 3.6.1.9). Catalysed by nucleoside triphosphate diphosphatase: mazG (RGQ13_15235).
NAD+ => Nicotinamide D-ribonucleotide. NAD+ + H2O <=> AMP + Nicotinamide D-ribonucleotide (R00103, EC 3.6.1.9). Catalysed by nucleoside triphosphate diphosphatase: mazG.
Nicotinamide D-ribonucleotide <=> NAD+. ATP + Nicotinamide D-ribonucleotide <=> Diphosphate + NAD+ (R00137, EC 2.7.7.18). Catalysed by nicotinate-nucleotide adenylyltransferase: nadD.
NAD+ => NADP+. ATP + NAD+ <=> ADP + NADP+ (R00104, EC 2.7.1.23). Catalysed by NAD+ kinase: nadK (RGQ13_05675).
NAD+ <=> NADP+. NADPH + NAD+ <=> NADP+ + NADH (R00112, EC 1.6.1.1). Catalysed by NAD(P) transhydrogenase: sthA (RGQ13_08475).
NAD+ => Nicotinamide. NAD+ + Histone N6-acetyl-L-lysine + H2O <=> Nicotinamide + Histone-L-lysine + O-Acetyl-ADP-ribose + H+ (R10633, EC 2.3.1.286). Catalysed by NAD-dependent protein deacetylase/lipoamidase: RGQ13_06055.
NAD+ => Nicotinamide. NAD+ + Protein N6-acetyl-L-lysine + H2O <=> Nicotinamide + Protein lysine + O-Acetyl-ADP-ribose + H+ (R10634, EC 2.3.1.286). Catalysed by NAD-dependent protein deacetylase/lipoamidase: RGQ13_06055.
NAD+ <=> NADP+. NADPH + NAD+ + H+ <=> NADP+ + NADH + H+ (R13176, EC 7.1.1.1). Catalysed by proton-translocating NAD(P)+ transhydrogenase subunit alpha: RGQ13_13050; proton-translocating NAD(P)+ transhydrogenase subunit beta: pntB (RGQ13_13045).
Nicotinamide D-ribonucleotide => Nicotinamide-beta-riboside. Nicotinamide D-ribonucleotide + H2O <=> Nicotinamide-beta-riboside + Orthophosphate (R02323, EC 3.1.3.5). Catalysed by 5'/3'-nucleotidase: surE.
Nicotinamide-beta-riboside <=> Nicotinamide. Nicotinamide-beta-riboside + Orthophosphate <=> Nicotinamide + alpha-D-Ribose 1-phosphate (R02294, EC 2.4.2.1). Catalysed by purine-nucleoside phosphorylase: deoD.

This pathway is Nicotinate and nicotinamide metabolism - Thalassotalea psychrophila.
KEGG pathway tpsy00760
Class: Metabolism > Metabolism of cofactors and vitamins

[Modules complete in this genome]
NAD biosynthesis, aspartate => quinolinate => NAD (M00115)
